Archaeosine-tRNA biosynthesis in Pyrobaculum islandicum DSM 4184

Class: tRNA modification. Proteins placed by automatic annotation (unreviewed entries).

Member: tRNA-guanine(15) transglycosylase (EC 2.4.2.48). Genes: tgtA (Pisl_1072, A1RTG3)
  guanosine(15) in tRNA + 7-cyano-7-carbaguanine = 7-cyano-7-carbaguanosine(15) in tRNA + guanine [RHEA:43164]
